Path2Models BMID000000141258: Butanoate metabolism
Organism: Ustilago maydis (strain 521 / FGSC 9021)
21 reactions and 34 genes.
The model assigns no subsystems; reactions are grouped by the KEGG pathway of their KEGG reaction, so a group may be only a fragment of its pathway. Arrows are two-way because the pipeline did not curate directions.

1. (S)-3-Hydroxybutanoyl-CoA hydro-lyase, EC 4.2.1.-, 4.2.1.116, 4.2.1.17, 4.2.1.55
   H2O + crotonoyl-CoA(4-) <-> (S)-3-hydroxybutanoyl-CoA(4-)  (intracellular)
   Genes: UM04973_1

2. (S)-3-Hydroxybutanoyl-CoA:NAD+ oxidoreductase, EC 1.1.1.157, 1.1.1.211, 1.1.1.35
   H(+) + NADH(2-) + acetoacetyl-CoA(4-) <-> (S)-3-hydroxybutanoyl-CoA(4-) + NAD(+)  (intracellular)
   Genes: UM01099_1 or UM03275_1 or UM02105_1

3. (S)-3-Hydroxybutanoyl-CoA:NADP+ oxidoreductase, EC 1.1.1.157, 1.1.1.35
   H(+) + acetoacetyl-CoA(4-) + NADPH <-> (S)-3-hydroxybutanoyl-CoA(4-) + NADP(+)  (intracellular)
   Genes: UM02105_1 or UM01099_1 or UM03275_1

4. Succinate-semialdehyde:NADP+ oxidoreductase, EC 1.2.1.16, 1.2.1.79
   2 H(+) + succinate(2-) + NADPH <-> 4-oxobutanoate + H2O + NADP(+)  (intracellular)
   Genes: UM05610_1

5. R03545, EC 1.1.1.-
   H(+) + butanal + NADPH <-> butan-1-ol + NADP(+)  (intracellular)
   Genes: UM00079_1 or UM01793_1 or UM02151_1

6. R03544, EC 1.1.1.-
   H(+) + NADH(2-) + butanal <-> butan-1-ol + NAD(+)  (intracellular)
   Genes: UM00079_1 or UM01793_1 or UM02151_1

7. Succinate-semialdehyde:NAD+ oxidoreductase, EC 1.2.1.16, 1.2.1.24
   2 H(+) + NADH(2-) + succinate(2-) <-> 4-oxobutanoate + H2O + NAD(+)  (intracellular)
   Genes: UM05610_1

8. Butanoyl-CoA:(acceptor) 2,3-oxidoreductase, EC 1.3.1.44, 1.3.8.1, 1.3.99.2
   H(+) + NADH(2-) + crotonoyl-CoA(4-) <-> butanoyl-CoA + NAD(+)  (intracellular)
   Genes: UM00694_1 or UM01049_1 or UM01966_1 or UM02208_1 or UM04324_1 or UM06400_1

9. Butanoyl-CoA:oxygen 2-oxidoreductase, EC 1.3.3.6, 1.3.8.1, 1.3.8.7, 1.3.99.-, 1.3.99.2, 1.3.99.3
   H(+) + crotonoyl-CoA(4-) + FADH2 <-> H(+) + butanoyl-CoA + FAD  (intracellular)
   Genes: UM00694_1 or UM01049_1 or UM06400_1 or UM01966_1 or UM02208_1 or UM04324_1

10. 4-aminobutanoate:2-oxoglutarate aminotransferase, EC 2.6.1.19
   4-oxobutanoate + L-glutamate <-> 4-aminobutanoate + 2-oxoglutarate  (intracellular)
   Genes: UM01040_1 or UM01080_1

11. L-glutamate 1-carboxy-lyase (4-aminobutanoate-forming), EC 4.1.1.15, 4.1.1.19
   H(+) + L-glutamate <-> CO(2) + 4-aminobutanoate  (intracellular)
   Genes: UM02125_1 or UM06063_1

12. 4-aminobutyrate transaminase (pyruvate dependent), EC 2.6.1.-, 2.6.1.96
   4-oxobutanoate + L-alanine zwitterion <-> 4-aminobutanoate + pyruvate  (intracellular)
   Genes: UM01040_1 or UM01080_1

13. pyruvate:pyruvate acetaldehydetransferase (decarboxylating), EC 2.2.1.6, 4.1.3.18
   H(+) + 2 pyruvate <-> CO(2) + 2-acetyllactate  (intracellular)
   Genes: UM03239_1 or UM05021_1

14. pyruvate:ferredoxin 2-oxidoreductase (CoA-acetylating), EC 1.2.7.-, 1.2.7.1
   H(+) + CO(2) + reduced ferredoxin + acetyl-CoA(4-) <-> CoA + oxidized ferredoxin + pyruvate  (intracellular)
   Genes: UM00594_1 or UM02461_1 or UM03854_1 or UM06105_1

15. Acetyl-CoA:formate C-acetyltransferase, EC 1.97.1.4, 2.3.1.54
   CoA + pyruvate <-> acetyl-CoA(4-) + formate  (intracellular)
   Genes: UM00594_1 or UM02461_1 or UM03854_1 or UM06105_1

16. Acetyl-CoA:acetyl-CoA C-acetyltransferase, EC 2.3.1.16, 2.3.1.9
   CoA + acetoacetyl-CoA(4-) <-> 2 acetyl-CoA(4-)  (intracellular)
   Genes: UM03571_1

17. acetyl-CoA:acetoacetyl-CoA C-acetyltransferase (thioester-hydrolysing, carboxymethyl-forming), EC 2.3.3.10, 4.1.3.5
   H(+) + CoA + (3S)-3-hydroxy-3-methylglutaryl-CoA(5-) <-> acetoacetyl-CoA(4-) + H2O + acetyl-CoA(4-)  (intracellular)
   Genes: UM05362_1

18. succinyl-CoA:acetoacetate CoA-transferase, EC 2.8.3.5
   acetoacetate + succinyl-CoA(5-) <-> acetoacetyl-CoA(4-) + succinate(2-)  (intracellular)
   Genes: UM02667_1

19. Acetoacetate:CoA ligase (AMP-forming), EC 6.2.1.16
   diphosphate(3-) + acetoacetyl-CoA(4-) + AMP <-> CoA + acetoacetate + ATP  (intracellular)
   Genes: UM00285_1 or UM05131_1

20. (S)-3-hydroxy-3-methylglutaryl-CoA acetoacetate-lyase (acetyl-CoA-forming), EC 4.1.3.4
   acetoacetate + acetyl-CoA(4-) <-> (3S)-3-hydroxy-3-methylglutaryl-CoA(5-)  (intracellular)
   Genes: UM02001_1

21. Succinate:ubiquinone oxidoreductase, EC 1.3.5.1
   succinate(2-) + Ubiquinone <-> Ubiquinol + fumarate(2-)  (intracellular)
   Genes: UM00844_1 or UM01172_1 or UM03845_1 or UM03999_1

Genes: UM00844_1, UM01172_1, UM03845_1, UM03999_1, UM01099_1, UM03275_1, UM02105_1, UM04973_1, UM00694_1, UM01049_1, UM06400_1, UM01966_1, UM02208_1, UM04324_1, UM03571_1, UM05362_1, UM02001_1, UM02667_1, UM05610_1, UM01040_1, UM01080_1, UM02125_1, UM06063_1, UM03239_1, UM05021_1, UM00285_1, UM05131_1, UM00079_1, UM01793_1, UM02151_1, UM00594_1, UM02461_1, UM03854_1, UM06105_1